Glycolysis / Gluconeogenesis in Mycobacterium flavescens M6
Subsystem of EMBL GEMs Mycobacterium flavescens M6, a genome-scale metabolic model of Mycobacterium flavescens M6. It holds 23 reactions and 36 genes.
The model file names no subsystems; reactions are grouped by the subsystem or pathway that their identifiers have in BiGG, VMH, KEGG or MetaCyc, so a group may be only a fragment of its pathway.

1. Alcohol dehydrogenase (ethanol, NADP) (ALCD2y), EC 1.1.1.1, 1.1.1.184, 1.1.1.2
   Ethanol + Nicotinamide adenine dinucleotide phosphate ⇌ Acetaldehyde + H+ + Nicotinamide adenine dinucleotide phosphate - reduced  (cytosol)
   Genes: WP_069412532.1 or WP_069416397.1 or WP_069416638.1

2. Enolase (ENO), EC 4.2.1.11
   D-Glycerate 2-phosphate ⇌ H2O + Phosphoenolpyruvate  (cytosol)
   Genes: WP_069415497.1

3. Pyruvate kinase (PYK), EC 2.7.1.40
   ADP + H+ + Phosphoenolpyruvate → ATP + Pyruvate  (cytosol)
   Genes: WP_069412253.1

4. L-lactate dehydrogenase (LDH_L), EC 1.1.1.27
   L-Lactate + Nicotinamide adenine dinucleotide ⇌ H+ + Nicotinamide adenine dinucleotide - reduced + Pyruvate  (cytosol)
   Genes: WP_069413137.1 or WP_084294335.1

5. Pyruvate dehydrogenase (PDH), EC 2.3.1.12
   Coenzyme A + Nicotinamide adenine dinucleotide + Pyruvate → Acetyl-CoA + CO2 + Nicotinamide adenine dinucleotide - reduced  (cytosol)
   Genes: WP_069412773.1 and WP_069412836.1 and WP_069415011.1

6. Phosphoenolpyruvate synthase (PPS), EC 2.7.9.2
   ATP + H2O + Pyruvate → AMP + 2 H+ + Phosphoenolpyruvate + Phosphate  (cytosol)
   Genes: WP_069412387.1 or WP_069416004.1 or WP_069416819.1

7. Glycine-cleavage complex (GCCc), EC 1.8.1.4
   Nicotinamide adenine dinucleotide + Dihydrolipolprotein → H+ + Nicotinamide adenine dinucleotide - reduced + Lipoylprotein  (cytosol)

8. Hexokinase (D-glucose:ATP) (HEX1), EC 2.7.1.2
   ATP + D-Glucose → ADP + D-Glucose 6-phosphate + H+  (cytosol)
   Genes: WP_069416556.1

9. Glucose-6-phosphate isomerase (PGI), EC 5.3.1.9
   D-Glucose 6-phosphate ⇌ D-Fructose 6-phosphate  (cytosol)
   Genes: WP_069415400.1

10. Fructose 6-phosphate aldolase (F6PA), EC 4.1.2
   D-Fructose 6-phosphate ⇌ Dihydroxyacetone + Glyceraldehyde 3-phosphate  (cytosol)

11. Fructose-bisphosphate aldolase (FBA), EC 4.1.2.13
   D-Fructose 1,6-bisphosphate ⇌ Dihydroxyacetone phosphate + Glyceraldehyde 3-phosphate  (cytosol)
   Genes: WP_069411553.1 or WP_069412294.1

12. Triose-phosphate isomerase (TPI), EC 5.3.1.1
   Dihydroxyacetone phosphate ⇌ Glyceraldehyde 3-phosphate  (cytosol)
   Genes: WP_069412145.1

13. Glyceraldehyde-3-phosphate dehydrogenase (GAPD), EC 1.2.1.59
   Glyceraldehyde 3-phosphate + Nicotinamide adenine dinucleotide + Phosphate ⇌ 3-Phospho-D-glyceroyl phosphate + H+ + Nicotinamide adenine dinucleotide - reduced  (cytosol)
   Genes: WP_069412143.1

14. Phosphoglycerate kinase (PGK), EC 2.7.2.3
   3-Phospho-D-glycerate + ATP ⇌ 3-Phospho-D-glyceroyl phosphate + ADP  (cytosol)
   Genes: WP_069412144.1

15. Phosphofructokinase (PFK), EC 2.7.1.11
   ATP + D-Fructose 6-phosphate → ADP + D-Fructose 1,6-bisphosphate + H+  (cytosol)
   Genes: WP_069411550.1 or (WP_069411988.1 and WP_069416821.1)

16. Fructose-bisphosphatase (FBP), EC 3.1.3.11
   D-Fructose 1,6-bisphosphate + H2O → D-Fructose 6-phosphate + Phosphate  (cytosol)
   Genes: WP_069411937.1 or WP_069415653.1

17. PEPCK re (PEPCK_re), EC 4.1.1.32
   GTP + Oxaloacetate → CO2 + GDP + Phosphoenolpyruvate  (cytosol)
   Genes: WP_069412683.1

18. Phosphoglycerate mutase (PGM), EC 5.4.2.12
   D-Glycerate 2-phosphate ⇌ 3-Phospho-D-glycerate  (cytosol)
   Genes: WP_069411631.1 or WP_069412799.1 or WP_069415033.1 or WP_069416414.1 or WP_069416670.1

19. 1,4-alpha-glucan branching enzyme (glycogen -> bglycogen) (GLBRAN2), EC 2.4.1.18
   Glycogen → Branching glycogen  (cytosol)
   Genes: WP_069413933.1

20. Glycogen debranching enzyme (bglycogen -> glycogen) (GLDBRAN2), EC 2.4.1.18
   Branching glycogen → Glycogen  (cytosol)
   Genes: WP_084294417.1

21. Glycogen phosphorylase (GLCP)
   Glycogen + Phosphate → D-Glucose 1-phosphate  (cytosol)
   Genes: WP_069413933.1 or WP_069413935.1

22. Glucose-1-phosphate adenylyltransferase (GLGC), EC 2.7.7.27
   ATP + D-Glucose 1-phosphate + H+ → ADPglucose + Diphosphate  (cytosol)
   Genes: WP_069414865.1

23. Glycogen synthase (ADPGlc) (GLCS1), EC 2.4.1.21
   ADPglucose → ADP + Glycogen + H+  (cytosol)
   Genes: WP_069415447.1